Organism: Halorientalis regularis. Proteins placed by automatic annotation (unreviewed entries).

Sub-pathway: (S)-allantoin from urate
Step 1 of 3: factor independent urate hydroxylase (EC 1.7.3.3). Genes: SAMN05216218_105247 (A0A1G7KBX8)
  urate + O2 + H2O = 5-hydroxyisourate + H2O2 [RHEA:21368]
Step 3 of 3: 2-oxo-4-hydroxy-4-carboxy-5-ureidoimidazoline decarboxylase (EC 4.1.1.97). Genes: SAMN05216218_105248 (A0A1G7KC72)
  5-hydroxy-2-oxo-4-ureido-2,5-dihydro-1H-imidazole-5-carboxylate + H(+) = (S)-allantoin + CO2 [RHEA:26301]

Pathway: urate degradation (purine metabolism) in Halorientalis regularis.
